Organism: Aspergillus homomorphus CBS 101889. Proteins placed by automatic annotation (unreviewed entries).

Member: thymidylate synthase (EC 2.1.1.45). Genes: BO97DRAFT_404792 (A0A395I1U4)
  dUMP + (6R)-5,10-methylene-5,6,7,8-tetrahydrofolate = 7,8-dihydrofolate + dTMP [RHEA:12104]

Pathway: dTTP biosynthesis (pyrimidine metabolism) in Aspergillus homomorphus CBS 101889.
